Organism: Roseovarius tolerans. Proteins placed by automatic annotation (unreviewed entries).

Sub-pathway: 2-hydroxy-3-oxobutyl phosphate from D-ribulose 5-phosphate
Step 1 of 1: 3,4-dihydroxy-2-butanone-4-phosphate synthase (EC 4.1.99.12). Genes: ribBA (ROTO_05460, A0A0L6CYR8)
  D-ribulose 5-phosphate = (2S)-2-hydroxy-3-oxobutyl phosphate + formate + H(+) [RHEA:18457]

Sub-pathway: 5-amino-6-(D-ribitylamino)uracil from GTP
Step 1 of 4: GTP cyclohydrolase II (EC 3.5.4.25). Genes: ribA (ROTO_19800, A0A0L6CVJ2)
  GTP + 4 H2O = 2,5-diamino-6-hydroxy-4-(5-phosphoribosylamino)-pyrimidine + formate + 2 phosphate + 3 H(+) [RHEA:23704]
Step 2 of 4: diaminohydroxyphosphoribosylaminopyrimidine deaminase (EC 3.5.4.26); 5-amino-6-(5-phosphoribosylamino)uracil reductase (EC 1.1.1.193). Genes: ribD (ROTO_10920, A0A0L6CY31)
  2,5-diamino-6-hydroxy-4-(5-phosphoribosylamino)-pyrimidine + H2O + H(+) = 5-amino-6-(5-phospho-D-ribosylamino)uracil + NH4(+) [RHEA:21868]
  5-amino-6-(5-phospho-D-ribitylamino)uracil + NADP(+) = 5-amino-6-(5-phospho-D-ribosylamino)uracil + NADPH + H(+) [RHEA:17845]

Sub-pathway: riboflavin from 2-hydroxy-3-oxobutyl phosphate and 5-amino-6-(D-ribitylamino)uracil
Step 1 of 2: 6,7-dimethyl-8-ribityllumazine synthase (EC 2.5.1.78). Genes: ribH1 (ROTO_05450, A0A0L6CZM3)
  (2S)-2-hydroxy-3-oxobutyl phosphate + 5-amino-6-(D-ribitylamino)uracil = 6,7-dimethyl-8-(1-D-ribityl)lumazine + phosphate + 2 H2O + H(+) [RHEA:26152]

Pathway: riboflavin biosynthesis (cofactor biosynthesis) in Roseovarius tolerans.
